Glycolysis / Gluconeogenesis - Thermochromatium tepidum
KEGG pathway ttp00010
Organism: Thermochromatium tepidum (Prokaryotes > Bacteria > other Gammaproteobacteria > Thermochromatium)
Projected from a reference pathway through KEGG orthologs, so not all of it need apply to this organism.
Class: Metabolism > Carbohydrate metabolism

Glycolysis is the process of converting glucose into pyruvate and generating small amounts of ATP (energy) and NADH (reducing power). It is a central pathway that produces important precursor metabolites: six-carbon compounds of glucose-6P and fructose-6P and three-carbon compounds of glycerone-P, glyceraldehyde-3P, glycerate-3P, phosphoenolpyruvate, and pyruvate. Acetyl-CoA, another important precursor metabolite, is produced by oxidative decarboxylation of pyruvate. When the enzyme genes of this pathway are examined in completely sequenced genomes, the reaction steps of three-carbon compounds from glycerone-P to pyruvate form a conserved core module, which is found in almost all organisms and which sometimes contains operon structures in bacterial genomes. Gluconeogenesis is a synthesis pathway of glucose from noncarbohydrate precursors. It is essentially a reversal of glycolysis with minor variations of alternative paths.

Glycolysis (Embden-Meyerhof pathway), glucose => pyruvate (module M00001, complete in this genome):
(1) alpha-D-Glucose => alpha-D-Glucose 6-phosphate. ATP + alpha-D-Glucose <=> ADP + alpha-D-Glucose 6-phosphate (R01786, EC 2.7.1.2). Catalysed by glucokinase: glk (E6P07_04835).
(2) alpha-D-Glucose 6-phosphate <=> D-Fructose 6-phosphate (R13199, EC 5.3.1.9). Catalysed by glucose-6-phosphate isomerase: E6P07_11575.
(3) D-Fructose 6-phosphate => D-Fructose 1,6-bisphosphate. ATP + D-Fructose 6-phosphate <=> ADP + D-Fructose 1,6-bisphosphate (R00756, EC 2.7.1.11). Catalysed by ATP-dependent phosphofructokinase / diphosphate-dependent phosphofructokinase: E6P07_11070.
(4) D-Fructose 1,6-bisphosphate <=> Glycerone phosphate + D-Glyceraldehyde 3-phosphate (R01068, EC 4.1.2.13). Catalysed by fructose-bisphosphate aldolase, class II: E6P07_01295.
(5) Glycerone phosphate <=> D-Glyceraldehyde 3-phosphate. D-Glyceraldehyde 3-phosphate <=> Glycerone phosphate (R01015, EC 5.3.1.1). Catalysed by triosephosphate isomerase (TIM): E6P07_04210.
(6) D-Glyceraldehyde 3-phosphate <=> 3-Phospho-D-glyceroyl phosphate. D-Glyceraldehyde 3-phosphate + Orthophosphate + NAD+ <=> 3-Phospho-D-glyceroyl phosphate + NADH + H+ (R01061, EC 1.2.1.12). Catalysed by glyceraldehyde 3-phosphate dehydrogenase (phosphorylating): gap (E6P07_01315).
(7) 3-Phospho-D-glyceroyl phosphate <=> 3-Phospho-D-glycerate. ATP + 3-Phospho-D-glycerate <=> ADP + 3-Phospho-D-glyceroyl phosphate (R01512, EC 2.7.2.3). Catalysed by phosphoglycerate kinase: pgk (E6P07_01305).
(8) 3-Phospho-D-glycerate <=> 2-Phospho-D-glycerate. 2-Phospho-D-glycerate <=> 3-Phospho-D-glycerate (R01518, EC 5.4.2.12). Catalysed by 2,3-bisphosphoglycerate-independent phosphoglycerate mutase: E6P07_09165.
(9) 2-Phospho-D-glycerate <=> Phosphoenolpyruvate. 2-Phospho-D-glycerate <=> Phosphoenolpyruvate + H2O (R00658, EC 4.2.1.11). Catalysed by enolase 1/2/3: E6P07_12390, E6P07_01075.
(10) Phosphoenolpyruvate => Pyruvate. ATP + Pyruvate <=> ADP + Phosphoenolpyruvate (R00200, EC 2.7.1.40). Catalysed by pyruvate kinase: pyk (E6P07_01300).

Pyruvate oxidation, pyruvate => acetyl-CoA (module M00307, complete in this genome):
(1) Pyruvate + Thiamin diphosphate => 2-(alpha-Hydroxyethyl)thiamine diphosphate. Pyruvate + Thiamin diphosphate <=> 2-(alpha-Hydroxyethyl)thiamine diphosphate + CO2 (R00014, EC 1.2.4.1). Catalysed by pyruvate dehydrogenase E1 component: aceE (E6P07_02165).
(2) 2-(alpha-Hydroxyethyl)thiamine diphosphate + Enzyme N6-(lipoyl)lysine <=> [Dihydrolipoyllysine-residue acetyltransferase] S-acetyldihydrolipoyllysine + Thiamin diphosphate (R03270, EC 1.2.4.1). Catalysed by pyruvate dehydrogenase E1 component: aceE.
(3) [Dihydrolipoyllysine-residue acetyltransferase] S-acetyldihydrolipoyllysine <=> Acetyl-CoA + Enzyme N6-(dihydrolipoyl)lysine. Acetyl-CoA + Enzyme N6-(dihydrolipoyl)lysine <=> CoA + [Dihydrolipoyllysine-residue acetyltransferase] S-acetyldihydrolipoyllysine (R02569, EC 2.3.1.12). Catalysed by pyruvate dehydrogenase E2 component (dihydrolipoyllysine-residue acetyltransferase): aceF (E6P07_02160).
Alternative to steps 1-3: Pyruvate => Acetyl-CoA. Pyruvate + CoA + NAD+ <=> Acetyl-CoA + CO2 + NADH + H+ (R00209, EC 1.2.1.104). Catalysed by pyruvate dehydrogenase E1 component: aceE; dihydrolipoyl dehydrogenase: lpdA (E6P07_02155); pyruvate dehydrogenase E2 component (dihydrolipoyllysine-residue acetyltransferase): aceF. Alternatively: 2 Reduced ferredoxin + Acetyl-CoA + CO2 + 2 H+ <=> 2 Oxidized ferredoxin + Pyruvate + CoA (R01196, EC 1.2.7.1). Catalysed by pyruvate-ferredoxin/flavodoxin oxidoreductase: nifJ (E6P07_12910), E6P07_07570. Alternatively: Pyruvate + CoA + Oxidized flavodoxin <=> Acetyl-CoA + CO2 + Reduced flavodoxin (R10866, EC 1.2.8.1). Catalysed by pyruvate-ferredoxin/flavodoxin oxidoreductase: nifJ, E6P07_07570.
(4) Enzyme N6-(dihydrolipoyl)lysine <=> Enzyme N6-(lipoyl)lysine. Enzyme N6-(dihydrolipoyl)lysine + NAD+ <=> Enzyme N6-(lipoyl)lysine + NADH + H+ (R07618, EC 1.8.1.4). Catalysed by dihydrolipoyl dehydrogenase: lpdA.

Further reactions:
D-Fructose 1,6-bisphosphate => D-Fructose 6-phosphate. D-Fructose 1,6-bisphosphate + H2O <=> D-Fructose 6-phosphate + Orthophosphate (R00762, EC 3.1.3.11). Catalysed by fructose-1,6-bisphosphatase I: E6P07_08380.
beta-D-Glucose => beta-D-Glucose 6-phosphate. ATP + beta-D-Glucose <=> ADP + beta-D-Glucose 6-phosphate (R01600, EC 2.7.1.2). Catalysed by glucokinase: glk.
alpha-D-Glucose 6-phosphate <=> beta-D-Glucose 6-phosphate (R02739, EC 5.3.1.9). Catalysed by glucose-6-phosphate isomerase: E6P07_11575.
alpha-D-Glucose 6-phosphate <=> beta-D-Fructose 6-phosphate (R02740, EC 5.3.1.9). Catalysed by glucose-6-phosphate isomerase: E6P07_11575.
D-Fructose 6-phosphate <=> D-Fructose 1,6-bisphosphate. Diphosphate + D-Fructose 6-phosphate <=> Orthophosphate + D-Fructose 1,6-bisphosphate (R00764, EC 2.7.1.90). Catalysed by ATP-dependent phosphofructokinase / diphosphate-dependent phosphofructokinase: E6P07_11070.
Pyruvate <=> Phosphoenolpyruvate. ATP + Pyruvate + H2O <=> AMP + Phosphoenolpyruvate + Orthophosphate (R00199, EC 2.7.9.2). Catalysed by pyruvate, water dikinase: ppsA (E6P07_11825).
Pyruvate <=> Phosphoenolpyruvate. ATP + Pyruvate + Orthophosphate <=> AMP + Phosphoenolpyruvate + Diphosphate (R00206, EC 2.7.9.1). Catalysed by pyruvate, orthophosphate dikinase: E6P07_00675.
Acetate => Acetyl-CoA. ATP + Acetate + CoA <=> AMP + Diphosphate + Acetyl-CoA (R00235, EC 6.2.1.1). Catalysed by acetyl-CoA synthetase: acs (E6P07_02740).
D-Glucose 1-phosphate <=> alpha-D-Glucose 6-phosphate (R00959, EC 5.4.2.2). Catalysed by phosphoglucomutase: E6P07_08160.

Modules complete in this genome:
Glycolysis, core module involving three-carbon compounds (M00002)
Glycolysis (Embden-Meyerhof pathway), glucose => pyruvate (M00001)
Pyruvate oxidation, pyruvate => acetyl-CoA (M00307)
